FAD biosynthesis in Breoghania corrubedonensis

Class: Cofactor biosynthesis. Proteins placed by automatic annotation (unreviewed entries).

Sub-pathway: FAD from FMN
Step 1 of 1: FAD synthase (EC 2.7.7.2); riboflavin kinase (EC 2.7.1.26). Genes: C8N35_101338 (A0A2T5VEX5)
  FMN + ATP + H(+) = FAD + diphosphate [RHEA:17237]
  riboflavin + ATP = FMN + ADP + H(+) [RHEA:14357]
